Organism: Bacteroides ovatus. Proteins placed by automatic annotation (unreviewed entries).

Sub-pathway: protein N(6)-(lipoyl)lysine from octanoyl-[acyl-carrier-protein]
Step 1 of 2: lipoyl(octanoyl) transferase (EC 2.3.1.181). Genes: lipB (F3D66_10685, A0A515IL28)
  octanoyl-[ACP] + L-lysyl-[protein] = N(6)-octanoyl-L-lysyl-[protein] + holo-[ACP] + H(+) [RHEA:17665]
Step 2 of 2: lipoyl synthase (EC 2.8.1.8). Genes: lipA (F3D66_08375, A0A5M5E009)
  [[Fe-S] cluster scaffold protein carrying a second [4Fe-4S](2+) cluster] + N(6)-octanoyl-L-lysyl-[protein] + 2 oxidized [2Fe-2S]-[ferredoxin] + 2 S-adenosyl-L-methionine + 4 H(+) = [[Fe-S] cluster scaffold protein] + N(6)-[(R)-dihydrolipoyl]-L-lysyl-[protein] + 4 Fe(3+) + 2 hydrogen sulfide + 2 5'-deoxyadenosine + 2 L-methionine + 2 reduced [2Fe-2S]-[ferredoxin] [RHEA:16585]

Pathway: protein lipoylation via endogenous pathway (protein modification) in Bacteroides ovatus.
